Pathway: Ribosome - Brenneria goodwinii
KEGG pathway bgj03010
Organism: Brenneria goodwinii (Prokaryotes > Bacteria > Enterobacteria > Brenneria)
Projected from a reference pathway through KEGG orthologs, so not all of it need apply to this organism.
Only part of this genome's gene assignments is listed here.
Class: Genetic Information Processing > Translation

## Genes
  rrf (AWC36_00830): 5S ribosomal RNA [K01985]
  rplJ (AWC36_17220): large subunit ribosomal protein L10 [K02864]
  AWC36_21010: 50S ribosomal protein L16 [K02878]
  rplQ (AWC36_21100): large subunit ribosomal protein L17 [K02879]
  rplT (AWC36_08385): large subunit ribosomal protein L20 [K02887]
  rplU (AWC36_15480): large subunit ribosomal protein L21 [K02888]
  rplV (AWC36_21000): large subunit ribosomal protein L22 [K02890]
  rplW (AWC36_20985): large subunit ribosomal protein L23 [K02892]
  rplX (AWC36_21030): large subunit ribosomal protein L24 [K02895]
  rpmA (AWC36_15475): large subunit ribosomal protein L27 [K02899]
  rpmB (AWC36_19565): large subunit ribosomal protein L28 [K02902]
  rpmD (AWC36_21065): large subunit ribosomal protein L30 [K02907]
  rpmF (AWC36_05475): large subunit ribosomal protein L32 [K02911]
  rpmG (AWC36_19570): large subunit ribosomal protein L33 [K02913]
  rplD (AWC36_20980): large subunit ribosomal protein L4 [K02926]
  rplL (AWC36_17215): large subunit ribosomal protein L7/L12 [K02935]
  rplI (AWC36_00400): large subunit ribosomal protein L9 [K02939]
  rpsA (AWC36_09220): small subunit ribosomal protein S1 [K02945]
  rpsJ (AWC36_20970): small subunit ribosomal protein S10 [K02946]
  rpsN (AWC36_21040): small subunit ribosomal protein S14 [K02954]
  rpsP (AWC36_01415): small subunit ribosomal protein S16 [K02959]
  rpsR (AWC36_00395): small subunit ribosomal protein S18 [K02963]
  rpsB (AWC36_13445): small subunit ribosomal protein S2 [K02967]
  rpsT (AWC36_22420): small subunit ribosomal protein S20 [K02968]
  rpsU (AWC36_15520): small subunit ribosomal protein S21 [K02970]
  AWC36_21005: 30S ribosomal protein S3 [K02982]
  AWC36_21060: 30S ribosomal protein S5 [K02988]
  rpsF (AWC36_00385): small subunit ribosomal protein S6 [K02990]
  AWC36_21045: 30S ribosomal protein S8 [K02994]
